Cholesterol metabolism in Bifidobacterium adolescentis ERR2221193
Subsystem of AGORA2 Bifidobacterium adolescentis ERR2221193, a genome-scale metabolic model of Bifidobacterium adolescentis ERR2221193, version 2.01. It holds 3 reactions and 2 genes.

1. Dimethylallyltranstransferase (DMATT), EC 2.5.1.1
   Dimethylallyl diphosphate + Isopentenyl diphosphate -> Geranyl diphosphate + Diphosphate  (cytosol)
   Genes: ERR2221193.contigs.RAST.CDS.1075 and unknown gene and ERR2221193.contigs.RAST.CDS.2845 and unknown gene

2. Geranyltranstransferase (GRTT), EC 2.5.1.10
   Geranyl diphosphate + Isopentenyl diphosphate -> Farnesyl diphosphate + Diphosphate  (cytosol)
   Genes: ERR2221193.contigs.RAST.CDS.1075 and unknown genes and ERR2221193.contigs.RAST.CDS.2845

3. Farnesyltranstransferase (FRTT), EC 2.5.1.29
   Farnesyl diphosphate + Isopentenyl diphosphate -> 2-trans,6-trans,10-trans-geranylgeranyl diphosphate(3-) + Diphosphate  (cytosol)
   Genes: ERR2221193.contigs.RAST.CDS.2845